Organism: Pseudothauera nasutitermitis. Proteins placed by automatic annotation (unreviewed entries).

Sub-pathway: alpha-ribazole from 5,6-dimethylbenzimidazole
Step 1 of 2: nicotinate-nucleotide--dimethylbenzimidazole phosphoribosyltransferase (EC 2.4.2.21). Genes: cobT (E6C76_18105, A0A4S4ATB7)
  5,6-dimethylbenzimidazole + nicotinate beta-D-ribonucleotide = alpha-ribazole 5'-phosphate + nicotinate + H(+) [RHEA:11196]

Pathway: alpha-ribazole biosynthesis (nucleoside biosynthesis) in Pseudothauera nasutitermitis.
